EMBL GEMs Labrenzia alexandrii DFL 11: Threonine and Lysine Metabolism
Organism: Labrenzia alexandrii DFL 11
13 reactions and 16 genes.
The model file names no subsystems; reactions are grouped by the subsystem or pathway that their identifiers have in BiGG, VMH, KEGG or MetaCyc, so a group may be only a fragment of its pathway.

- L-Aspartate + ATP <=> 4-Phospho-L-aspartate + ADP in the cytosol. Aspartate kinase (EC 2.7.2.4), encoded by WP_008196107.1.
- L-Aspartate 4-semialdehyde + NADP+ + Phosphate <=> 4-Phospho-L-aspartate + H+ + NADPH in the cytosol. Aspartate-semialdehyde dehydrogenase (EC 1.2.1.11), encoded by WP_008194809.1.
- L-Allo-threonine + NADP+ <=> L-2-Amino-3-oxobutanoate + H+ + NADPH in the cytosol. L-allo-threonine dehydrogenase (EC 1.1.1.381), encoded by WP_008195812.1.
- L-Homoserine + NADP+ <=> L-Aspartate 4-semialdehyde + H+ + NADPH in the cytosol. Homoserine dehydrogenase (NADPH) (EC 1.1.1.3), encoded by WP_008196575.1.
- L-Aspartate 4-semialdehyde + Pyruvate => 2,3-Dihydrodipicolinate + H+ + 2 H2O in the cytosol. Dihydrodipicolinate synthase, encoded by WP_040450756.1 or WP_040451798.1.
- 2,3-Dihydrodipicolinate + H+ + NADPH => NADP+ + 2,3,4,5-Tetrahydrodipicolinate in the cytosol. Dihydrodipicolinate reductase (NADPH) (EC 1.3.1.26), encoded by WP_040451316.1.
- H2O + Succinyl-CoA + 2,3,4,5-Tetrahydrodipicolinate => CoA + N-Succinyl-2-L-amino-6-oxoheptanedioate in the cytosol. Tetrahydrodipicolinate succinylase (EC 2.3.1.117), encoded by WP_008191883.1.
- 2-Oxoglutarate + N-Succinyl-LL-2,6-diaminoheptanedioate <=> L-Glutamate + N-Succinyl-2-L-amino-6-oxoheptanedioate in the cytosol. Succinyldiaminopimelate transaminase (EC 2.6.1.17), encoded by WP_008193448.1 or WP_008195439.1 or WP_040453079.1.
- ATP + L-Homoserine => ADP + H+ + O-Phospho-L-homoserine in the cytosol. Homoserine kinase (EC 2.7.1.39), encoded by WP_008191983.1.
- H2O + O-Phospho-L-homoserine => Phosphate + L-Threonine in the cytosol. Threonine synthase (EC 4.2.3.1), encoded by WP_008190890.1.
- H2O + N-Succinyl-LL-2,6-diaminoheptanedioate => LL-2,6-Diaminoheptanedioate + Succinate in the cytosol. Succinyl-diaminopimelate desuccinylase (EC 3.5.1.18), encoded by WP_040451443.1.
- LL-2,6-Diaminoheptanedioate <=> Meso-2,6-Diaminoheptanedioate in the cytosol. Diaminopimelate epimerase (EC 5.1.1.7), encoded by WP_040451166.1.
- Meso-2,6-Diaminoheptanedioate + H+ => CO2 + L-Lysine in the cytosol. Diaminopimelate decarboxylase (EC 4.1.1.20), encoded by WP_008190649.1.

Genes: WP_008194809.1, WP_008196107.1, WP_008195812.1, WP_008190649.1, WP_040451166.1, WP_040451316.1, WP_040450756.1, WP_040451798.1, WP_008196575.1, WP_008191983.1, WP_040451443.1, WP_008193448.1, WP_008195439.1, WP_040453079.1, WP_008191883.1, WP_008190890.1